Fatty acid beta-oxidation in Photorhabdus australis subsp. thailandensis

Class: Lipid metabolism. Proteins placed by automatic annotation (unreviewed entries).

Member: enoyl-CoA hydratase (EC 4.2.1.17); 3-hydroxyacyl-CoA dehydrogenase (EC 1.1.1.35); 3-hydroxybutyryl-CoA epimerase (EC 5.1.2.3). Genes: fadJ (Ppb6_03521, A0A1C0U051)
  a (3S)-3-hydroxyacyl-CoA = a (2E)-enoyl-CoA + H2O [RHEA:16105]
  a (3S)-3-hydroxyacyl-CoA + NAD(+) = a 3-oxoacyl-CoA + NADH + H(+) [RHEA:22432]
  a 4-saturated-(3S)-3-hydroxyacyl-CoA = a (3E)-enoyl-CoA + H2O [RHEA:20724]
  (3S)-3-hydroxybutanoyl-CoA = (3R)-3-hydroxybutanoyl-CoA [RHEA:21760]
Member: enoyl-CoA hydratase (EC 4.2.1.17); 3-hydroxyacyl-CoA dehydrogenase (EC 1.1.1.35); 3-hydroxybutyryl-CoA epimerase (EC 5.1.2.3); Delta(3)-Delta(2)-enoyl-CoA isomerase (EC 5.3.3.8). Genes: fadB (Ppb6_01307, A0A1C0U653)
  a (3S)-3-hydroxyacyl-CoA = a (2E)-enoyl-CoA + H2O [RHEA:16105]
  a (3S)-3-hydroxyacyl-CoA + NAD(+) = a 3-oxoacyl-CoA + NADH + H(+) [RHEA:22432]
  a 4-saturated-(3S)-3-hydroxyacyl-CoA = a (3E)-enoyl-CoA + H2O [RHEA:20724]
  (3S)-3-hydroxybutanoyl-CoA = (3R)-3-hydroxybutanoyl-CoA [RHEA:21760]
  a (3E)-enoyl-CoA = a 4-saturated (2E)-enoyl-CoA [RHEA:45228]
  a (3Z)-enoyl-CoA = a 4-saturated (2E)-enoyl-CoA [RHEA:45900]
Member: long-chain-acyl-CoA dehydrogenase (EC 1.3.8.8); medium-chain acyl-CoA dehydrogenase (EC 1.3.8.7). Genes: fadE (Ppb6_03203, A0A1C0U144)
  a long-chain 2,3-saturated fatty acyl-CoA + oxidized [electron-transfer flavoprotein] + H(+) = a long-chain (2E)-enoyl-CoA + reduced [electron-transfer flavoprotein] [RHEA:17721]
  a medium-chain 2,3-saturated fatty acyl-CoA + oxidized [electron-transfer flavoprotein] + H(+) = a medium-chain (2E)-enoyl-CoA + reduced [electron-transfer flavoprotein] [RHEA:14477]
Member: acetyl-CoA C-acyltransferase (EC 2.3.1.16). Genes: fadI (Ppb6_03522, A0A1C0U056)
  an acyl-CoA + acetyl-CoA = a 3-oxoacyl-CoA + CoA [RHEA:21564]
Other members. Genes: paaF (Ppb6_02198, A0A1C0U3Y4)
